MapMan bin: RNA biosynthesis > organelle machinery > RNA polymerase activities > plastid-encoded RNA polymerase (PEP) complex > essential co-factor components > component PAP6/FLN1
Species: Miscanthus sinensis
Database: MapMan bin assignment (PLAZA 5.0)
Identifier: 15.6.1.2.2.6
Parent bin: RNA biosynthesis > organelle machinery > RNA polymerase activities > plastid-encoded RNA polymerase (PEP) complex > essential co-factor components

Genes assigned to this bin (2):
- Misin06G334200
- Misin05G336600
